MapMan bin: Vesicle trafficking > post-Golgi trafficking > clathrin coated vesicle (CCV) machinery > AP-3 cargo adaptor complex
Species: Zea mays
Database: MapMan bin assignment (PLAZA 5.0)
Identifier: 22.3.1.4
Parent bin: Vesicle trafficking > post-Golgi trafficking > clathrin coated vesicle (CCV) machinery
Child terms with annotated genes: Vesicle trafficking > post-Golgi trafficking > clathrin coated vesicle (CCV) machinery > AP-3 cargo adaptor complex > large subunit delta (AP3D) (2); Vesicle trafficking > post-Golgi trafficking > clathrin coated vesicle (CCV) machinery > AP-3 cargo adaptor complex > large subunit beta (AP3B) (1); Vesicle trafficking > post-Golgi trafficking > clathrin coated vesicle (CCV) machinery > AP-3 cargo adaptor complex > medium subunit mu (AP3M) (3); Vesicle trafficking > post-Golgi trafficking > clathrin coated vesicle (CCV) machinery > AP-3 cargo adaptor complex > small subunit sigma (AP3S) (1)

Vesicle trafficking > post-Golgi trafficking > clathrin coated vesicle (CCV) machinery > AP-3 cargo adaptor complex > large subunit delta (AP3D) (2):
LOC100279859, LOC103640942

Vesicle trafficking > post-Golgi trafficking > clathrin coated vesicle (CCV) machinery > AP-3 cargo adaptor complex > large subunit beta (AP3B) (1):
- LOC100383432 (AP3-complex subunit beta-A)

Vesicle trafficking > post-Golgi trafficking > clathrin coated vesicle (CCV) machinery > AP-3 cargo adaptor complex > medium subunit mu (AP3M) (3):
LOC100273129, Zm00001eb070670, LOC103647679

Vesicle trafficking > post-Golgi trafficking > clathrin coated vesicle (CCV) machinery > AP-3 cargo adaptor complex > small subunit sigma (AP3S) (1):
LOC100191763
